# Valine, leucine and isoleucine biosynthesis - Leptotrichia trevisanii
KEGG pathway lte00290
Organism: Leptotrichia trevisanii (Prokaryotes > Bacteria > Fusobacteriota > Leptotrichia)
Projected from a reference pathway through KEGG orthologs, so not all of it need apply to this organism.
Only part of this genome's gene assignments is listed here.
Class: Metabolism > Amino acid metabolism

Valine/isoleucine biosynthesis, pyruvate => valine / 2-oxobutanoate => isoleucine (module M00019, complete in this genome):
Step 1: Pyruvate => (S)-2-Acetolactate. (S)-2-Acetolactate + CO2 <=> 2 Pyruvate (R00226, EC 2.2.1.6). Catalysed by acetolactate synthase I/II/III large subunit: JMUB4039_0681; acetolactate synthase I/III small subunit: JMUB4039_0682.
Step 2: (S)-2-Acetolactate <=> 3-Hydroxy-3-methyl-2-oxobutanoic acid (R05071, EC 1.1.1.86). Catalysed by ketol-acid reductoisomerase: JMUB4039_0717.
Step 3: 3-Hydroxy-3-methyl-2-oxobutanoic acid <=> (R)-2,3-Dihydroxy-3-methylbutanoate. (R)-2,3-Dihydroxy-3-methylbutanoate + NADP+ <=> 3-Hydroxy-3-methyl-2-oxobutanoic acid + NADPH + H+ (R04440, EC 1.1.1.86). Catalysed by ketol-acid reductoisomerase: JMUB4039_0717.
Alternative to steps 2-3: (S)-2-Acetolactate => (R)-2,3-Dihydroxy-3-methylbutanoate. (R)-2,3-Dihydroxy-3-methylbutanoate + NADP+ <=> (S)-2-Acetolactate + NADPH + H+ (R04439, EC 1.1.1.86). Catalysed by ketol-acid reductoisomerase: JMUB4039_0717.
Step 4: (R)-2,3-Dihydroxy-3-methylbutanoate => 3-Methyl-2-oxobutanoic acid. (R)-2,3-Dihydroxy-3-methylbutanoate <=> 3-Methyl-2-oxobutanoic acid + H2O (R04441, EC 4.2.1.9). Catalysed by dihydroxy-acid dehydratase: JMUB4039_0677.
Step 5: 3-Methyl-2-oxobutanoic acid => L-Valine. L-Valine + 2-Oxoglutarate <=> 3-Methyl-2-oxobutanoic acid + L-Glutamate (R01214, EC 2.6.1.42). Catalysed by branched-chain amino acid aminotransferase: JMUB4039_0308.
Step 6: New starting compound: 2-Oxobutanoate => (S)-2-Aceto-2-hydroxybutanoate. Pyruvate + 2-Oxobutanoate <=> (S)-2-Aceto-2-hydroxybutanoate + CO2 (R08648, EC 2.2.1.6). Catalysed by acetolactate synthase I/II/III large subunit: JMUB4039_0681; acetolactate synthase I/III small subunit: JMUB4039_0682.
Step 7: (S)-2-Aceto-2-hydroxybutanoate <=> (R)-3-Hydroxy-3-methyl-2-oxopentanoate (R05069, EC 1.1.1.86). Catalysed by ketol-acid reductoisomerase: JMUB4039_0717.
Step 8: (R)-3-Hydroxy-3-methyl-2-oxopentanoate <=> (R)-2,3-Dihydroxy-3-methylpentanoate. (R)-2,3-Dihydroxy-3-methylpentanoate + NADP+ <=> (R)-3-Hydroxy-3-methyl-2-oxopentanoate + NADPH + H+ (R05068, EC 1.1.1.86). Catalysed by ketol-acid reductoisomerase: JMUB4039_0717.
Step 9: (R)-2,3-Dihydroxy-3-methylpentanoate => (S)-3-Methyl-2-oxopentanoic acid. (R)-2,3-Dihydroxy-3-methylpentanoate <=> (S)-3-Methyl-2-oxopentanoic acid + H2O (R05070, EC 4.2.1.9). Catalysed by dihydroxy-acid dehydratase: JMUB4039_0677.
Step 10: (S)-3-Methyl-2-oxopentanoic acid => L-Isoleucine. L-Isoleucine + 2-Oxoglutarate <=> (S)-3-Methyl-2-oxopentanoic acid + L-Glutamate (R02199, EC 2.6.1.42). Catalysed by branched-chain amino acid aminotransferase: JMUB4039_0308.

Leucine biosynthesis, 2-oxoisovalerate => 2-oxoisocaproate (module M00432, complete in this genome):
Step 1: 3-Methyl-2-oxobutanoic acid + Acetyl-CoA => alpha-Isopropylmalate. alpha-Isopropylmalate + CoA <=> Acetyl-CoA + 3-Methyl-2-oxobutanoic acid + H2O (R01213, EC 2.3.3.13). Catalysed by 2-isopropylmalate synthase: JMUB4039_0685.
Step 2: alpha-Isopropylmalate <=> (2R,3S)-3-Isopropylmalate. alpha-Isopropylmalate <=> 2-Isopropylmaleate + H2O (R03968, EC 4.2.1.33). Catalysed by 3-isopropylmalate/(R)-2-methylmalate dehydratase large subunit: JMUB4039_0698; 3-isopropylmalate/(R)-2-methylmalate dehydratase small subunit: JMUB4039_0701. Then: (2R,3S)-3-Isopropylmalate <=> 2-Isopropylmaleate + H2O (R04001, EC 4.2.1.33). Catalysed by 3-isopropylmalate/(R)-2-methylmalate dehydratase large subunit: JMUB4039_0698; 3-isopropylmalate/(R)-2-methylmalate dehydratase small subunit: JMUB4039_0701.
Step 3: (2R,3S)-3-Isopropylmalate => 4-Methyl-2-oxopentanoate. (2R,3S)-3-Isopropylmalate + NAD+ <=> (2S)-2-Isopropyl-3-oxosuccinate + NADH + H+ (R04426, EC 1.1.1.85). Catalysed by 3-isopropylmalate dehydrogenase: JMUB4039_0711. Then: 4-Methyl-2-oxopentanoate + CO2 <=> (2S)-2-Isopropyl-3-oxosuccinate (R01652). Non-enzymatic.

Isoleucine biosynthesis, pyruvate => 2-oxobutanoate (module M00535, partly present):
Step 1: Pyruvate => (R)-2-Methylmalate. Reaction R07399.
Step 2: (R)-2-Methylmalate => 2-Methylmaleate. (R)-2-Methylmalate <=> 2-Methylmaleate + H2O (R03896, EC 4.2.1.35). Catalysed by 3-isopropylmalate/(R)-2-methylmalate dehydratase large subunit: JMUB4039_0698; 3-isopropylmalate/(R)-2-methylmalate dehydratase small subunit: JMUB4039_0701.
Step 3: 2-Methylmaleate => D-erythro-3-Methylmalate. 2-Methylmaleate + H2O <=> D-erythro-3-Methylmalate (R03898, EC 4.2.1.35). Catalysed by 3-isopropylmalate/(R)-2-methylmalate dehydratase large subunit: JMUB4039_0698; 3-isopropylmalate/(R)-2-methylmalate dehydratase small subunit: JMUB4039_0701.
Step 4: D-erythro-3-Methylmalate => 2-Oxobutanoate. 2-Oxobutanoate + CO2 + NADH + H+ <=> D-erythro-3-Methylmalate + NAD+ (R00994, EC 1.1.1.85). Catalysed by 3-isopropylmalate dehydrogenase: JMUB4039_0711.

Further reactions:
L-Threonine => 2-Oxobutanoate. L-Threonine <=> 2-Oxobutanoate + Ammonia (R00996, EC 4.3.1.19). Catalysed by threonine dehydratase: ilvA1 (JMUB4039_0680).
L-Leucine <=> 4-Methyl-2-oxopentanoate. L-Leucine + 2-Oxoglutarate <=> 4-Methyl-2-oxopentanoate + L-Glutamate (R01090, EC 2.6.1.42). Catalysed by branched-chain amino acid aminotransferase: JMUB4039_0308.

Modules complete in this genome:
Valine/isoleucine biosynthesis, pyruvate => valine / 2-oxobutanoate => isoleucine (M00019)
Isoleucine biosynthesis, threonine => 2-oxobutanoate => isoleucine (M00570)
Leucine biosynthesis, 2-oxoisovalerate => 2-oxoisocaproate (M00432)
